# Oxidative phosphorylation - Pediococcus damnosus
KEGG pathway pdm00190
Organism: Pediococcus damnosus (Prokaryotes > Bacteria > Bacilli > Pediococcus)
Derived from the reference map by orthology, which does not show that the pathway is active here.
Only part of this genome's gene assignments is listed here.
Class: Metabolism > Energy metabolism

## Genes
- ADU72_0180: Lead, cadmium, zinc and mercury transporting ATPase [K01535; EC 7.1.2.1]
- ADU72_1737: ATP synthase F0 sector subunit b [K02109]
- ADU72_2117: Manganese-dependent inorganic pyrophosphatase [K15986; EC 3.6.1.1]

## Modules complete in this genome
- F-type ATPase, prokaryotes and chloroplasts (M00157)
